EMBL GEMs Gordonia rhizosphera NBRC 16068: Fatty Acid Metabolism
Organism: Gordonia rhizosphera NBRC 16068
12 reactions and 10 genes.
The model file names no subsystems; reactions are grouped by the subsystem or pathway that their identifiers have in BiGG, VMH, KEGG or MetaCyc, so a group may be only a fragment of its pathway.

reaction | equation | compartment | EC | gene rule | PMID
Palmitoyl CoA desaturase  n C160CoA   n C161CoA | H+ + NADPH + O2 + Palmitoyl-CoA (n-C16:0CoA) => 2 H2O + Hexadecenoyl-CoA (n-C16:1CoA) + NADP+ | cytosol | 1.14.19.1 | WP_006334462.1 | -
Stearoyl CoA desaturase  n C180CoA   n C181CoA | H+ + NADPH + O2 + Stearoyl-CoA (n-C18:0CoA) => 2 H2O + NADP+ + Octadecenoyl-CoA (n-C18:1CoA) | cytosol | 1.14.19.1 | WP_006337550.1 or WP_040530900.1 | -
FAO10 | ATP + 9 CoA + 7 FAD + 8 H2O + 8 NAD+ + Octadecenoate (n-C18:1) => 9 Acetyl-CoA + AMP + 7 FADH2 + 8 H+ + 8 NADH + Diphosphate | cytosol | - | WP_006332833.1 and WP_006337099.1 and WP_006337100.1 and WP_040530140.1 | -
FAO11 | ATP + 8 CoA + 6 FAD + 7 H2O + Hexadecenoate (n-C16:1) + 7 NAD+ => 8 Acetyl-CoA + AMP + 6 FADH2 + 7 H+ + 7 NADH + Diphosphate | cytosol | - | WP_006332833.1 and WP_006337099.1 and WP_006337100.1 and WP_040530140.1 | -
Fatty acid synthase  n C140 | Dodecanoate (n-C12:0) + 3 H+ + Malonyl-CoA + 2 NADPH => CO2 + CoA + H2O + 2 NADP+ + Tetradecanoate (n-C14:0) | cytosol | 2.3.1.85 | WP_006332856.1 | -
Fatty acid oxidation (tetradecanoate) | ATP + 7 CoA + 6 FAD + 6 H2O + 6 NAD+ + Tetradecanoate (n-C14:0) => 7 Acetyl-CoA + AMP + 6 FADH2 + 6 H+ + 6 NADH + Diphosphate | cytosol | - | WP_006332833.1 and WP_006337099.1 and WP_006337100.1 and WP_040530140.1 | -
Malonyl-CoA Decarboxylase cytoplasmic | H+ + Malonyl-CoA => Acetyl-CoA + CO2 | cytosol | 4.1.1.9 | WP_006333036.1 | -
PLCD | H2O + Phosphatidyl 1D myo inositol => 1,2-Diacyl-sn-glycerol (dihexadecanoyl, n-C16:0) + H+ + 1D-myo-Inositol 1-phosphate | cytosol | - | WP_006339498.1 | -
PLIPA1E160 | H2O + Phosphatidylethanolamine (dihexadecanoyl, n-C16:0) => 2-Acyl-sn-glycero-3-phosphoethanolamine (n-C16:0) + H+ + Hexadecanoate (n-C16:0) | cytosol | 3.1.1.32 | - | -
Fatty acid oxidation (n-C16:0) | ATP + 8 CoA + 7 FAD + 7 H2O + Hexadecanoate (n-C16:0) + 7 NAD+ => 8 Acetyl-CoA + AMP + 7 FADH2 + 7 H+ + 7 NADH + Diphosphate | cytosol | - | WP_006332833.1 and WP_006337099.1 and WP_006337100.1 and WP_040530140.1 | -
PLIPA1E180 | H2O + Phosphatidylethanolamine (dioctadecanoyl, n-C18:0) => 2-Acyl-sn-glycero-3-phosphoethanolamine (n-C18:0) + H+ + Octadecanoate (n-C18:0) | cytosol | 3.1.1.32 | - | -
Fatty acid oxidation (octadecanoate) | ATP + 9 CoA + 8 FAD + 8 H2O + 8 NAD+ + Octadecanoate (n-C18:0) => 9 Acetyl-CoA + AMP + 8 FADH2 + 8 H+ + 8 NADH + Diphosphate | cytosol | - | WP_006332833.1 and WP_006337099.1 and WP_006337100.1 and WP_040530140.1 | -